Reactions with no subsystem in Rhodoluna lacicola MWH Ta8
Subsystem of EMBL GEMs Rhodoluna lacicola MWH Ta8, a genome-scale metabolic model of Rhodoluna lacicola MWH Ta8. It holds 15 reactions and 6 genes.

reaction | equation | compartment | EC | gene rule | PMID
Alcohol dehydrogenase (propanol) | NAD+ + 1-Propanol <=> H+ + NADH + Propanal | cytosol | 1.1.1.202 | WP_038501595.1 | -
NAD(P)H-flavin oxidoreductase | Reduced FMN + NADP+ => FMN + H+ + NADPH | cytosol | 1.5.1.39 | - | -
Acetohydroxy acid isomeroreductase | (S)-2-Acetolactate + H+ + NADPH => (R)-2,3-Dihydroxy-3-methylbutanoate + NADP+ | cytosol | 1.1.1.86 | WP_038502955.1 | -
3-ketoacyl-CoA thiolase | 3-Oxohexanoyl-CoA + CoA => Acetyl-CoA + Butanoyl-CoA | cytosol | 2.3.1.9 | WP_038503301.1 | -
3-ketoacyl-CoA thiolase | 3-Oxooctanoyl-CoA + CoA => Acetyl-CoA + Hexanoyl-CoA (n-C6:0CoA) | cytosol | 2.3.1.9 | WP_038503301.1 | -
3-ketoacyl-CoA thiolase | 3-Oxodecanoyl-CoA + CoA => Acetyl-CoA + Octanoyl-CoA (n-C8:0CoA) | cytosol | 2.3.1.9 | WP_038503301.1 | -
3-ketoacyl-CoA thiolase | 3-Oxododecanoyl-CoA + CoA => Acetyl-CoA + Decanoyl-CoA (n-C10:0CoA) | cytosol | 2.3.1.9 | WP_038503301.1 | -
3-ketoacyl-CoA thiolase | 3-Oxotetradecanoyl-CoA + CoA => Acetyl-CoA + Dodecanoyl-CoA (n-C12:0CoA) | cytosol | 2.3.1.9 | WP_038503301.1 | -
3-ketoacyl-CoA thiolase | 3-Oxohexadecanoyl-CoA + CoA => Acetyl-CoA + Tetradecanoyl-CoA (n-C14:0CoA) | cytosol | 2.3.1.9 | WP_038503301.1 | -
Phosphoglycerate kinase | 3-Phospho-D-glyceroyl phosphate + ADP <=> 3-Phospho-D-glycerate + ATP | cytosol | - | WP_038502473.1 | -
Phosphoglycerate mutase | 3-Phospho-D-glycerate <=> D-Glycerate 2-phosphate | cytosol | 5.4.2.12 | WP_084321385.1 | -
PPGKr | D-Glucose 6-phosphate + H2O => D-Glucose + Phosphate | cytosol | 3.1.3.9 | WP_038502320.1 | -
SCYSSL | 2 Reduced glutathione + S-Sulfo-L-cysteine <=> L-Cysteine + Oxidized glutathione + H+ + Sulfite | cytosol | - | - | -
Biomass reaction | 0.000215957 10-Formyltetrahydrofolate + 0.497466 L-Alanine + 0.000215957 S-Adenosyl-L-methionine + 0.286451 L-Arginine + 0.233442 L-Asparagine + 0.233442 L-Aspartate + 52.4155 ATP + 0.00504062 Calcium + 0.00504062 Chloride + 0.000557809 CoA + 9.68419e-05 Co2+ + 0.129292 CTP + 0.000686609 Cu2+ + 0.0886878 L-Cysteine + 0.0253397 DATP + 0.0261638 DCTP + 0.0261638 DGTP + 0.0253397 DTTP + 0.000215957 FAD + 0.00650293 Fe2+ + 0.00756142 Fe3+ + 0.254849 L-Glutamine + 0.254849 L-Glutamate + 0.59329 Glycine + 0.208303 GTP + 47.0666 H2O + 0.0917461 L-Histidine + 0.281354 L-Isoleucine + 0.189029 Potassium + 0.436303 L-Leucine + 0.332324 L-Lysine + 0.148832 L-Methionine + 0.00840103 Magnesium + 0.000215957 5,10-Methylenetetrahydrofolate + 0.000669178 Mn2+ + 9.68419e-05 Menaquinol 8 + 0.00177318 NAD+ + 0.000432883 NADP+ + 0.179414 L-Phenylalanine + 0.214074 L-Proline + 0.000215957 Pyridoxal 5'-phosphate + 0.000215957 Riboflavin + 0.208977 L-Serine + 0.004201 Sulfate + 0.000215957 5,6,7,8-Tetrahydrofolate + 0.000215957 Thiamine diphosphate + 0.245675 L-Threonine + 0.0550478 L-Tryptophan + 0.133541 L-Tyrosine + 0.0968419 Undecaprenyl-diphospho-N-acetylmuramoyl-(N-acetylglucosamine)-L-ala-D-glu-meso-2,6-diaminopimeloyl-D-ala-D-ala + 0.139553 UTP + 0.409798 L-Valine + 0.000330231 Zinc => 52.2462 ADP + 52.2462 H+ + 52.242 Phosphate + 0.749462 Diphosphate | cytosol | - | - | -
Succinyldiaminopimelate transaminase | L-Glutamate + N-Succinyl-2-L-amino-6-oxoheptanedioate => 2-Oxoglutarate + N-Succinyl-LL-2,6-diaminoheptanedioate | cytosol | 2.6.1.17 | - | -

Genes: WP_038501595.1, WP_038502955.1, WP_038503301.1, WP_038502473.1, WP_084321385.1, WP_038502320.1